# Coenzyme metabolism > prenylquinone biosynthesis > accessory protein activities > ABC1-type kinase (COQ8)

Organism: Digitaria exilis
Source: MapMan bin assignment (PLAZA 5.0)

Genes assigned to this bin (2):
- Dexi5A01G0014690
- Dexi5B01G0014880

Identifier: 7.8.5.2
Parent bin: Coenzyme metabolism > prenylquinone biosynthesis > accessory protein activities
